Organism: Beta vulgaris subsp. vulgaris
Source: MapMan bin assignment (MapMan store resource 534)

Genes assigned to this bin (1):
- bv5_109260_ikpy

MapMan bin: Cellular respiration > glycolysis > methylglyoxal degradation > D-lactate dehydrogenase
Identifier: 2.1.2.4
Parent bin: Cellular respiration > glycolysis > methylglyoxal degradation
